MapMan bin: Protein biosynthesis > organelle machinery > mitochondrial ribosome > large ribosomal subunit proteome > component mtRPL27
Species: Solanum lycopersicum
Database: MapMan bin assignment (PLAZA 5.0)
Identifier: 17.7.1.1.24
Parent bin: Protein biosynthesis > organelle machinery > mitochondrial ribosome > large ribosomal subunit proteome

Genes assigned to this bin (2):
- LOC101257990 (uncharacterized LOC101257990)
- LOC101251545 (uncharacterized LOC101251545)
